Organism: Sesamum indicum
Source: PlantRegMap
Method: promoter motif matches that lie in conserved elements or pass the FunTFBS conservation filter

Targets with a functional binding site (FunTFBS) (19):
LOC105170483 LOC105168141 LOC105167130 LOC105171901 LOC105172849 LOC105164759 LOC105170272 LOC105159973 LOC105162009 LOC105163401 LOC105173710 LOC105177518 LOC105166705 LOC105161881 LOC105165876 LOC105171838 LOC105167769 LOC105161951 LOC105174436

Targets with a motif in a conserved element (54):
LOC105156461, LOC105157615, LOC105157650, LOC105157866, LOC105158248, LOC105159032, LOC105159653, LOC105159685, LOC105159762, LOC105160205, LOC105160236, LOC105161276, LOC105161319, LOC105161424, LOC105161464, LOC105162932, LOC105163384, LOC105163546, LOC105163911, LOC105164647, LOC105164770, LOC105165100, LOC105165245, LOC105166471, LOC105166807,
LOC105167030, LOC105167216, LOC105167241, LOC105167396, LOC105168410, LOC105170164, LOC105170469, LOC105170583, LOC105170852, LOC105171005, LOC105172412, LOC105172524, LOC105172794, LOC105173038, LOC105173642, LOC105174745, LOC105175180, LOC105175571, LOC105176572, LOC105177303, LOC105177304, LOC105178664, LOC105179829, LOC105179930, LOC105179995,
LOC105180074, psbD, psbE, tRNA-Arg

Regulon: LOC105163311 targets
